Organism: Petrimonas mucosa. Proteins placed by automatic annotation (unreviewed entries).

Sub-pathway: lipid IV(A) from (3R)-3-hydroxytetradecanoyl-[acyl-carrier-protein] and UDP-N-acetyl-alpha-D-glucosamine
Step 2 of 6: UDP-3-O-acyl-N-acetylglucosamine deacetylase (EC 3.5.1.108); 3-hydroxyacyl-[acyl-carrier-protein] dehydratase (EC 4.2.1.59). Genes: lpxC (ING2E5A_1122, A0A1G4G629)
  a UDP-3-O-[(3R)-3-hydroxyacyl]-N-acetyl-alpha-D-glucosamine + H2O = a UDP-3-O-[(3R)-3-hydroxyacyl]-alpha-D-glucosamine + acetate [RHEA:67816]
  a (3R)-hydroxyacyl-[ACP] = a (2E)-enoyl-[ACP] + H2O [RHEA:13097]
Step 6 of 6: tetraacyldisaccharide 4'-kinase (EC 2.7.1.130). Genes: lpxK (ING2E5A_1027, A0A1G4G5T1)
  a lipid A disaccharide + ATP = a lipid IVA + ADP + H(+) [RHEA:67840]

Pathway: lipid IV(A) biosynthesis (glycolipid biosynthesis) in Petrimonas mucosa.
